Tricarboxylic acid cycle in Poecile atricapillus

Class: Carbohydrate metabolism. Proteins placed by automatic annotation (unreviewed entries).

Sub-pathway: (S)-malate from fumarate
Step 1 of 1: fumarate hydratase (EC 4.2.1.2). Genes: Fh (POEATR_R01803, A0A7K7Q5J8)
  (S)-malate = fumarate + H2O [RHEA:12460]

Sub-pathway: isocitrate from oxaloacetate
Step 2 of 2: aconitate hydratase (EC 4.2.1.3). Genes: Aco2 (POEATR_R00036, A0A7K7QBL2)
  citrate = D-threo-isocitrate [RHEA:10336]

Sub-pathway: succinate from succinyl-CoA (ligase route)
Step 1 of 1: succinate--CoA ligase (ADP-forming) (EC 6.2.1.5). Genes: Sucla2 (POEATR_R07442, A0A7K7QLG0)
  succinate + ATP + CoA = succinyl-CoA + ADP + phosphate [RHEA:17661]
Step 1 of 1: succinate--CoA ligase (GDP-forming) (EC 6.2.1.4). Genes: Suclg2 (POEATR_R05223, A0A7K7QHH9)
  GTP + succinate + CoA = succinyl-CoA + GDP + phosphate [RHEA:22120]
